Organism: Phreatobacter stygius. Proteins placed by automatic annotation (unreviewed entries).

Member: phosphatidylglycerol--prolipoprotein diacylglyceryl transferase (EC 2.5.1.145). Genes: lgt (E8M01_05465, A0A4D7ARY6)
  L-cysteinyl-[prolipoprotein] + a 1,2-diacyl-sn-glycero-3-phospho-(1'-sn-glycerol) = an S-1,2-diacyl-sn-glyceryl-L-cysteinyl-[prolipoprotein] + sn-glycerol 1-phosphate + H(+) [RHEA:56712]

Pathway: lipoprotein biosynthesis (diacylglyceryl transfer) (protein modification) in Phreatobacter stygius.
